Organism: Actinobacillus ureae ATCC 25976. Proteins placed by automatic annotation (unreviewed entries).

Sub-pathway: formate from pyruvate
Step 1 of 1: formate C-acetyltransferase (EC 2.3.1.54). Genes: pflB (HMPREF0027_1957, E8KJE0)
  formate + acetyl-CoA = pyruvate + CoA [RHEA:11844]

Pathway: pyruvate fermentation (fermentation) in Actinobacillus ureae ATCC 25976.
